GA12 biosynthesis

Organism: Solanum lycopersicum
Source: LycoCyc Gramene table (computationally predicted pathway/genome database)

Identifier: PWY-5034
Synonyms: gibberellin A12 biosynthesis
Pathway class: Gibberellin and Gibberellin Precursor Biosynthesis
Linked pathways: gibberellin A12 -> gibberellin biosynthesis I (non C-3, non C-13 hydroxylation) -> gibberellin biosynthesis II (early C-3 hydroxylation) -> gibberellin biosynthesis III (early C-13 hydroxylation); ent-kaurene -> ent-kaurene biosynthesis
Evidence in the reference record: experimental
References: PMID 12805613

Summary (from the reference record of this pathway):
General information: The conversion of ent-kaurene into GA12 is the second step in the gibberellin biosynthesis pathway. In higher plants, this process occurs in the endoplasmic reticulum. This conversion requires six oxidation steps performed by two multifunctional enzymes: ent-kaurene oxidase, a membrane-associated cytochrome P450 monooxygenase and ent-kaurenoic acid oxidase another P450. The former catalyzes the sequential oxidation of the C-19 methyl group of ent-kaurene via the alcohol and the aldehyde to the carboxylic acid ent-kaurenoic acid; the latter catalyzes the triple oxidation of ent-kaurenoic acid first on C-7, then on C-6 (this step involves the contraction of ring B from six C atoms to five, thereby transforming the ent-kaurane carbon skeleton to the ent-gibberellane structure) and C-7 again to form GA12. GA12 is a branch point gibberellin in higher plants, further undergoing various oxidations and cyclizations to form the whole spectrum of gibberellins.

Reactions in order:
1. H+ + ent-kaurene + dioxygen + NADPH => H2O + NADP+ + ent-kaurenol (EC 1.14.13.78; 1.14.13.78-RXN)
   enzyme: ent-kaurene oxidase, encoded by SGN-U583328
2. ent-kaurenol + NADPH + H+ + dioxygen => ent-kaurenal + NADP+ + 2 H2O (EC 1.14.13.78; RXN-5242)
   enzyme: ent-kaurene oxidase, encoded by SGN-U583328
3. ent-kaurenal + NADPH + dioxygen => ent-kaur-16-en-19-oate + NADP+ + H2O (EC 1.14.13.78; RXN-7580)
   enzyme: ent-kaurene oxidase, encoded by SGN-U583328
4. H+ + ent-kaur-16-en-19-oate + dioxygen + NADPH => ent-7α-hydroxykaur-16-en-19-oate + H2O + NADP+ (EC 1.14.13.79; 1.14.13.79-RXN)
   enzyme: ent-kaurenoate oxidase||ent-kaurenoate oxidase||ent-kaurenoate oxidase, encoded by SGN-U583521, SGN-U604028, SGN-U575348
5. ent-7α-hydroxykaur-16-en-19-oate + NADPH + H+ + dioxygen => gibberellin A12-aldehyde + NADP+ + 2 H2O (EC 1.14.13.79; RXN1F-160)
   enzyme: ent-kaurenoate oxidase||ent-kaurenoate oxidase||ent-kaurenoate oxidase, encoded by SGN-U583521, SGN-U604028, SGN-U575348
6. gibberellin A12-aldehyde + NADPH + dioxygen => gibberellin A12 + NADP+ + H2O (EC 1.14.13.79; RXN1F-161)
   enzyme: ent-kaurenoate oxidase||ent-kaurenoate oxidase||ent-kaurenoate oxidase, encoded by SGN-U583521, SGN-U604028, SGN-U575348

Genes (4): SGN-U583328, SGN-U583521, SGN-U604028, SGN-U575348
